LPS O-antigen biosynthesis in Candidatus Arsenophonus lipoptenae

Class: Bacterial outer membrane biogenesis. Proteins placed by automatic annotation (unreviewed entries).

Member: UDP-N-acetylglucosamine--undecaprenyl-phosphate N-acetylglucosaminephosphotransferase (EC 2.7.8.33). Genes: wecA (AUT07_00647, A0A0X9VZU6)
  di-trans,octa-cis-undecaprenyl phosphate + UDP-N-acetyl-alpha-D-glucosamine = N-acetyl-alpha-D-glucosaminyl-di-trans,octa-cis-undecaprenyl diphosphate + UMP [RHEA:28090]
